Regulon: Potri.012G060300 targets
Species: Populus trichocarpa
Database: PlantRegMap
Method: promoter scan with the factor's binding motif, no further support

Genes with the motif in their promoter (473):
Potri.001G402000 Potri.006G189900 Potri.001G151500 Potri.009G106900 Potri.002G072600 Potri.019G076900 Potri.010G247000 Potri.013G149100 Potri.006G184000 Potri.016G105600 Potri.011G152900 Potri.001G382600 Potri.016G032400 Potri.T102500 Potri.014G150500 Potri.001G205400 Potri.004G055300 Potri.002G101700 Potri.017G023800 Potri.010G166100 Potri.001G327300 Potri.003G021000 Potri.017G119600 Potri.017G084600 Potri.006G255800
Potri.014G044600 Potri.018G065500 Potri.002G011200 Potri.003G038400 Potri.008G174900 Potri.015G071100 Potri.001G333600 Potri.003G119500 Potri.006G265200 Potri.003G214800 Potri.017G000600 Potri.010G142600 Potri.002G238100 Potri.014G173800 Potri.007G144600 Potri.012G075600 Potri.005G092500 Potri.017G017300 Potri.001G044300 Potri.013G027600 Potri.014G000700 Potri.017G106200 Potri.011G081000 Potri.014G102400 Potri.003G221800
Potri.003G031300 Potri.011G014100 Potri.012G088900 Potri.017G061600 Potri.016G123100 Potri.014G197300 Potri.010G019900 Potri.014G110700 Potri.014G117500 Potri.006G130200 Potri.014G046200 Potri.008G034900 Potri.005G084400 Potri.001G085900 Potri.012G104700 Potri.014G013400 Potri.012G015000 Potri.004G116800 Potri.005G139900 Potri.018G012400 Potri.008G147600 Potri.017G069400 Potri.006G115700 Potri.002G072700 Potri.001G217100
Potri.006G068600 Potri.010G021800 Potri.001G223700 Potri.017G024200 Potri.004G207800 Potri.012G119100 Potri.010G019100 Potri.018G139600 Potri.018G016800 Potri.010G209900 Potri.011G002100 Potri.005G096300 Potri.010G221100 Potri.008G015600 Potri.006G042300 Potri.004G085100 Potri.009G099300 Potri.001G025700 Potri.016G026300 Potri.007G101000 Potri.001G033200 Potri.001G163400 Potri.007G003600 Potri.001G364400 Potri.003G034300
Potri.001G424300 Potri.005G018600 Potri.004G095200 Potri.012G079200 Potri.004G103000 Potri.014G193800 Potri.015G000100 Potri.001G086300 Potri.002G081400 Potri.T069500 Potri.001G076300 Potri.010G037000 Potri.017G089500 Potri.019G023700 Potri.018G027500 Potri.004G022400 Potri.010G102000 Potri.018G111000 Potri.005G258400 Potri.010G098900 Potri.005G042800 Potri.012G085600 Potri.006G219800 Potri.015G042300 Potri.001G329900
Potri.019G093900 Potri.016G054800 Potri.006G153200 Potri.002G196700 Potri.009G020200 Potri.010G225100 Potri.016G056300 Potri.016G015300 Potri.T179600 Potri.T097900 Potri.015G140100 Potri.015G115500 Potri.007G111200 Potri.001G298000 Potri.013G132100 Potri.010G082100 Potri.006G203200 Potri.004G046400 Potri.007G012500 Potri.006G261000 Potri.006G106000 Potri.006G028000 Potri.013G147900 Potri.006G028600 Potri.009G073200
Potri.006G007100 Potri.T082100 Potri.001G387300 Potri.006G238800 Potri.006G046400 Potri.010G026900 Potri.008G197200 Potri.001G015900 Potri.T145800 Potri.002G060400 Potri.001G443600 Potri.006G027700 Potri.016G077000 Potri.016G034300 Potri.017G128800 Potri.014G102600 Potri.004G048300 Potri.001G353600 Potri.005G162300 Potri.006G154100 Potri.014G112300 Potri.T083000 Potri.002G195000 Potri.005G255600 Potri.001G223600
Potri.016G042500 Potri.007G053000 Potri.013G152500 Potri.001G093600 Potri.018G034700 Potri.006G246500 Potri.015G082900 Potri.010G101400 Potri.011G123300 Potri.001G222800 Potri.019G129400 Potri.002G110600 Potri.003G194700 Potri.008G110000 Potri.004G230900 Potri.001G346100 Potri.013G128800 Potri.010G110100 Potri.009G150600 Potri.002G076300 Potri.006G239900 Potri.002G073300 Potri.001G143900 Potri.018G095600 Potri.017G120600
Potri.014G077300 Potri.008G090600 Potri.008G026000 Potri.010G243800 Potri.T007300 Potri.005G083600 Potri.006G030300 Potri.003G077400 Potri.008G174000 Potri.001G119400 Potri.T087900 Potri.018G024000 Potri.014G108700 Potri.015G116800 Potri.016G127900 Potri.016G071400 Potri.011G127700 Potri.017G050600 Potri.018G005000 Potri.001G467500 Potri.019G130600 Potri.019G113800 Potri.016G053400 Potri.017G113700 Potri.006G164800
Potri.019G079600 Potri.014G037800 Potri.001G469000 Potri.001G070000 Potri.003G060000 Potri.010G050300 Potri.010G112000 Potri.015G063800 Potri.002G130900 Potri.010G117800 Potri.003G214900 Potri.008G024800 Potri.001G110700 Potri.012G056100 Potri.015G145300 Potri.016G054400 Potri.005G078000 Potri.018G083000 Potri.004G149600 Potri.T178900 Potri.006G041800 Potri.019G083100 Potri.011G011400 Potri.002G042200 Potri.006G029900
Potri.001G448700 Potri.002G001600 Potri.T119600 Potri.001G281600 Potri.007G094400 Potri.012G092300 Potri.002G002700 Potri.002G224500 Potri.006G012300 Potri.004G208600 Potri.011G132900 Potri.012G083000 Potri.019G129300 Potri.011G110000 Potri.001G097000 Potri.015G006000 Potri.013G098700 Potri.018G115800 Potri.005G158700 Potri.013G085900 Potri.008G202600 Potri.004G215600 Potri.003G089900 Potri.001G416000 Potri.017G071600
Potri.001G127800 Potri.007G022500 Potri.001G116300 Potri.001G381700 Potri.015G026100 Potri.003G104800 Potri.001G383000 Potri.003G189400 Potri.001G037800 Potri.016G034900 Potri.017G065300 Potri.018G038100 Potri.001G472600 Potri.017G023700 Potri.005G158500 Potri.006G086800 Potri.008G164300 Potri.005G058200 Potri.001G361500 Potri.001G278600 Potri.005G187300 Potri.014G097000 Potri.012G000200 Potri.014G171000 Potri.008G186200
Potri.008G106300 Potri.010G048700 Potri.010G115000 Potri.016G041600 Potri.001G061200 Potri.002G023200 Potri.010G229500 Potri.004G208100 Potri.007G050800 Potri.019G125300 Potri.001G456500 Potri.006G071000 Potri.006G233700 Potri.011G046900 Potri.001G253800 Potri.001G223800 Potri.014G125400 Potri.005G248000 Potri.004G100700 Potri.006G080100 Potri.005G178700 Potri.004G118400 Potri.003G125300 Potri.010G236200 Potri.014G167300
Potri.001G400800 Potri.002G219800 Potri.014G110600 Potri.017G024600 Potri.016G118600 Potri.014G001400 Potri.002G149500 Potri.019G063200 Potri.006G059000 Potri.012G018100 Potri.004G064100 Potri.013G021300 Potri.001G445600 Potri.001G114400 Potri.002G022200 Potri.008G036000 Potri.009G100900 Potri.009G155200 Potri.019G127600 Potri.002G131700 Potri.017G056200 Potri.019G130500 Potri.010G134000 Potri.005G165800 Potri.011G122100
Potri.014G189500 Potri.018G110900 Potri.010G040400 Potri.T154000 Potri.017G026700 Potri.010G095400 Potri.014G069100 Potri.001G316500 Potri.012G102700 Potri.018G021700 Potri.008G174100 Potri.001G269700 Potri.018G133600 Potri.017G096100 Potri.001G224000 Potri.006G168000 Potri.002G017300 Potri.019G094000 Potri.006G270200 Potri.013G154200 Potri.017G119500 Potri.010G021500 Potri.001G390000 Potri.015G117000 Potri.010G024500
Potri.014G043000 Potri.T113400 Potri.003G087000 Potri.007G066100 Potri.006G041900 Potri.014G033000 Potri.016G101100 Potri.011G084600 Potri.003G213000 Potri.011G004100 Potri.015G007700 Potri.009G032400 Potri.015G067800 Potri.006G042000 Potri.011G042200 Potri.010G107900 Potri.018G072700 Potri.001G013400 Potri.010G035900 Potri.017G116200 Potri.003G181200 Potri.009G006400 Potri.017G021200 Potri.018G119900 Potri.010G112100
Potri.005G040600 Potri.009G011200 Potri.001G049500 Potri.016G053700 Potri.007G093800 Potri.015G108100 Potri.T016200 Potri.003G198200 Potri.017G023600 Potri.001G375700 Potri.008G066600 Potri.001G009600 Potri.T099300 Potri.002G252000 Potri.006G254900 Potri.010G020100 Potri.008G043800 Potri.013G045900 Potri.016G041000 Potri.001G141700 Potri.T001200 Potri.001G132000 Potri.011G043500 Potri.013G037100 Potri.014G023100
Potri.004G033600 Potri.005G172500 Potri.018G058700 Potri.014G127800 Potri.003G015000 Potri.015G093100 Potri.013G005300 Potri.001G166200 Potri.011G110500 Potri.T078100 Potri.001G299000 Potri.006G058200 Potri.015G031800 Potri.010G063500 Potri.003G035600 Potri.016G068300 Potri.019G094100 Potri.002G002800 Potri.T145900 Potri.008G056100 Potri.002G219600 Potri.005G100100 Potri.018G066100 Potri.008G195200 Potri.018G049600
Potri.002G031800 Potri.007G145200 Potri.003G144400 Potri.005G130700 Potri.009G143500 Potri.006G030200 Potri.017G042900 Potri.018G004700 Potri.006G218800 Potri.012G142200 Potri.013G047800 Potri.006G233800 Potri.011G097700 Potri.T123700 Potri.001G391300 Potri.013G155900 Potri.001G377300 Potri.010G131100 Potri.002G109900 Potri.004G230400 Potri.001G049300 Potri.012G128900 Potri.002G222600
